Organism: Parasporobacterium paucivorans DSM 15970. Proteins placed by automatic annotation (unreviewed entries).

Sub-pathway: (S)-dihydroorotate from bicarbonate
Step 1 of 3: carbamoyl-phosphate synthase (glutamine-hydrolyzing) (EC 6.3.5.5); glutaminase (EC 3.5.1.2). Genes: carA (SAMN02745691_00501, A0A1M6C8B9)
  hydrogencarbonate + L-glutamine + 2 ATP + H2O = carbamoyl phosphate + L-glutamate + 2 ADP + phosphate + 2 H(+) [RHEA:18633]
  L-glutamine + H2O = L-glutamate + NH4(+) [RHEA:15889]
Step 1 of 3: carbamoyl-phosphate synthase (glutamine-hydrolyzing) (EC 6.3.5.5); carbamoyl-phosphate synthase (ammonia) (EC 6.3.4.16). Genes: carB (SAMN02745691_00500, A0A1M6C894)
  hydrogencarbonate + L-glutamine + 2 ATP + H2O = carbamoyl phosphate + L-glutamate + 2 ADP + phosphate + 2 H(+) [RHEA:18633]
  hydrogencarbonate + NH4(+) + 2 ATP = carbamoyl phosphate + 2 ADP + phosphate + 2 H(+) [RHEA:18029]
Step 2 of 3: aspartate carbamoyltransferase (EC 2.1.3.2). Genes: pyrB (SAMN02745691_00193, A0A1M6AKE0)
  carbamoyl phosphate + L-aspartate = N-carbamoyl-L-aspartate + phosphate + H(+) [RHEA:20013]
Step 3 of 3: dihydroorotase (EC 3.5.2.3). Genes: pyrC (SAMN02745691_01547, A0A1M6HJ56)
  (S)-dihydroorotate + H2O = N-carbamoyl-L-aspartate + H(+) [RHEA:24296]

Sub-pathway: orotate from (S)-dihydroorotate (NAD(+) route)
Step 1 of 1: dihydroorotate dehydrogenase (NAD(+)) (EC 1.3.1.14). Genes: pyrD (SAMN02745691_01544, A0A1M6HIU2)
  (S)-dihydroorotate + NAD(+) = orotate + NADH + H(+) [RHEA:13513]
  (S)-dihydroorotate + A = orotate + AH2 [RHEA:18073]

Sub-pathway: UMP from orotate
Step 1 of 2: orotate phosphoribosyltransferase (EC 2.4.2.10). Genes: pyrE (SAMN02745691_01543, A0A1M6HIH9)
  orotidine 5'-phosphate + diphosphate = orotate + 5-phospho-alpha-D-ribose 1-diphosphate [RHEA:10380]
Step 2 of 2: orotidine-5'-phosphate decarboxylase (EC 4.1.1.23). Genes: pyrF (SAMN02745691_01546, A0A1M6HIY1)
  orotidine 5'-phosphate + H(+) = UMP + CO2 [RHEA:11596]

Not placed at a step:
Other members. Genes: pyrK (SAMN02745691_01545, A0A1M6HIZ5)

Pathway: UMP biosynthesis via de novo pathway (pyrimidine metabolism) in Parasporobacterium paucivorans DSM 15970.
